MapMan bin: Protein homeostasis > ubiquitin-proteasome system > 26S proteasome > 19S regulatory particle > non-ATPase components > regulatory component RPN2
Species: Medicago truncatula
Database: MapMan bin assignment (PLAZA 5.0)
Identifier: 19.2.5.2.2.2
Parent bin: Protein homeostasis > ubiquitin-proteasome system > 26S proteasome > 19S regulatory particle > non-ATPase components

Genes assigned to this bin (2):
- Medtr2g067250
- Medtr8g106120
